Peptidoglycan biosynthesis in Aquicoccus porphyridii

Class: Cell wall biogenesis. Proteins placed by automatic annotation (unreviewed entries).

Member: D-alanine--D-alanine ligase (EC 6.3.2.4). Genes: ddl (FLO80_11570, A0A5A9ZBP1)
  2 D-alanine + ATP = D-alanyl-D-alanine + ADP + phosphate + H(+) [RHEA:11224]
Member: UDP-N-acetylmuramate dehydrogenase (EC 1.3.1.98). Genes: murB (FLO80_11565, A0A5A9ZBT3)
  UDP-N-acetyl-alpha-D-muramate + NADP(+) = UDP-N-acetyl-3-O-(1-carboxyvinyl)-alpha-D-glucosamine + NADPH + H(+) [RHEA:12248]
Member: glutamate racemase (EC 5.1.1.3). Genes: murI (FLO80_01445, A0A5A9ZU27)
  L-glutamate = D-glutamate [RHEA:12813]
Member: UDP-N-acetylmuramoyl-L-alanine--D-glutamate ligase (EC 6.3.2.9). Genes: murD (FLO80_04160, A0A5A9ZTJ8)
  UDP-N-acetyl-alpha-D-muramoyl-L-alanine + D-glutamate + ATP = UDP-N-acetyl-alpha-D-muramoyl-L-alanyl-D-glutamate + ADP + phosphate + H(+) [RHEA:16429]
Member: UDP-N-acetylglucosamine 1-carboxyvinyltransferase (EC 2.5.1.7). Genes: murA (FLO80_09315, A0A5A9ZGL6)
  phosphoenolpyruvate + UDP-N-acetyl-alpha-D-glucosamine = UDP-N-acetyl-3-O-(1-carboxyvinyl)-alpha-D-glucosamine + phosphate [RHEA:18681]
Member: UDP-N-acetylmuramate--L-alanine ligase (EC 6.3.2.8). Genes: murC (FLO80_11545, A0A5A9ZC38)
  UDP-N-acetyl-alpha-D-muramate + L-alanine + ATP = UDP-N-acetyl-alpha-D-muramoyl-L-alanine + ADP + phosphate + H(+) [RHEA:23372]
Member: UDP-N-acetylmuramoyl-L-alanyl-D-glutamate--2,6-diaminopimelate ligase (EC 6.3.2.13). Genes: murE (FLO80_04175, A0A5A9ZUB6)
  UDP-N-acetyl-alpha-D-muramoyl-L-alanyl-D-glutamate + meso-2,6-diaminopimelate + ATP = UDP-N-acetyl-alpha-D-muramoyl-L-alanyl-gamma-D-glutamyl-meso-2,6-diaminopimelate + ADP + phosphate + H(+) [RHEA:23676]
Member: peptidoglycan glycosyltransferase (EC 2.4.99.28). Genes: FLO80_13775 (A0A5A9Z6V7), mtgA (FLO80_13105, A0A5A9Z7S9), pbpC (FLO80_06150, A0A5A9ZKV4), FLO80_03235 (A0A5A9ZSL9), rodA (FLO80_04880, A0A5A9ZT17)
  [GlcNAc-(1->4)-Mur2Ac(oyl-L-Ala-gamma-D-Glu-L-Lys-D-Ala-D-Ala)](n)-di-trans,octa-cis-undecaprenyl diphosphate + beta-D-GlcNAc-(1->4)-Mur2Ac(oyl-L-Ala-gamma-D-Glu-L-Lys-D-Ala-D-Ala)-di-trans,octa-cis-undecaprenyl diphosphate = [GlcNAc-(1->4)-Mur2Ac(oyl-L-Ala-gamma-D-Glu-L-Lys-D-Ala-D-Ala)](n+1)-di-trans,octa-cis-undecaprenyl diphosphate + di-trans,octa-cis-undecaprenyl diphosphate + H(+) [RHEA:23708]
Member: UDP-N-acetylmuramoyl-tripeptide--D-alanyl-D-alanine ligase (EC 6.3.2.10). Genes: murF (FLO80_04170, A0A5A9ZSR2)
  D-alanyl-D-alanine + UDP-N-acetyl-alpha-D-muramoyl-L-alanyl-gamma-D-glutamyl-meso-2,6-diaminopimelate + ATP = UDP-N-acetyl-alpha-D-muramoyl-L-alanyl-gamma-D-glutamyl-meso-2,6-diaminopimeloyl-D-alanyl-D-alanine + ADP + phosphate + H(+) [RHEA:28374]
Member: phospho-N-acetylmuramoyl-pentapeptide-transferase (EC 2.7.8.13). Genes: mraY (FLO80_04165, A0A5A9ZSL8)
  UDP-N-acetyl-alpha-D-muramoyl-L-alanyl-gamma-D-glutamyl-meso-2,6-diaminopimeloyl-D-alanyl-D-alanine + di-trans,octa-cis-undecaprenyl phosphate = di-trans,octa-cis-undecaprenyl diphospho-N-acetyl-alpha-D-muramoyl-L-alanyl-D-glutamyl-meso-2,6-diaminopimeloyl-D-alanyl-D-alanine + UMP [RHEA:28386]
Member: undecaprenyldiphospho-muramoylpentapeptide beta-N-acetylglucosaminyltransferase (EC 2.4.1.227). Genes: murG (FLO80_11540, A0A5A9ZBK6)
  di-trans,octa-cis-undecaprenyl diphospho-N-acetyl-alpha-D-muramoyl-L-alanyl-D-glutamyl-meso-2,6-diaminopimeloyl-D-alanyl-D-alanine + UDP-N-acetyl-alpha-D-glucosamine = di-trans,octa-cis-undecaprenyl diphospho-[N-acetyl-alpha-D-glucosaminyl-(1->4)]-N-acetyl-alpha-D-muramoyl-L-alanyl-D-glutamyl-meso-2,6-diaminopimeloyl-D-alanyl-D-alanine + UDP + H(+) [RHEA:31227]
Other members. Genes: FLO80_20225 (A0A5A9YXL3), murJ (FLO80_19665, A0A5A9YYD5), FLO80_18085 (A0A5A9YZ66), FLO80_18065 (A0A5A9YZD8), FLO80_15880 (A0A5A9Z541), FLO80_15890 (A0A5A9Z5H1), FLO80_10140 (A0A5A9ZFT6), FLO80_10240 (A0A5A9ZGF5), FLO80_06735 (A0A5A9ZKL6), FLO80_01570 (A0A5A9ZVD7)
